# Coenzyme metabolism > chlorophyll metabolism > chlorophyll biosynthesis > de novo phytyl-diphosphate biosynthesis > geranylgeranyl reductase (CHLP)

Organism: Oryza sativa Kitaake
Source: MapMan bin assignment (PLAZA 5.0)

Genes assigned to this bin (2):
- OsKitaake01g117800
- OsKitaake02g331300

Identifier: 7.13.1.8.1
Parent bin: Coenzyme metabolism > chlorophyll metabolism > chlorophyll biosynthesis > de novo phytyl-diphosphate biosynthesis
